Organism: Myotis myotis. Proteins placed by automatic annotation (unreviewed entries).

Sub-pathway: protoheme from protoporphyrin-IX
Step 1 of 1: protoporphyrin ferrochelatase (EC 4.98.1.1). Genes: mMyoMyo1_005095 (A0A7J7VY06)
  heme b + 2 H(+) = protoporphyrin IX + Fe(2+) [RHEA:22584]

Pathway: protoheme biosynthesis (porphyrin-containing compound metabolism) in Myotis myotis.
